Organism: Dioscorea dumetorum
Source: MapMan bin assignment (PLAZA 5.0)

Component (2):
DDU477G0037, DDU788G0021

Component (1):
DDU500G0351

MapMan bin: RNA processing > RNA modification > adenosine deamination > TAD2-TAD3 tRNA adenosine deaminase complex
Identifier: 16.5.1.2
Parent bin: RNA processing > RNA modification > adenosine deamination
Child terms with annotated genes: RNA processing > RNA modification > adenosine deamination > TAD2-TAD3 tRNA adenosine deaminase complex > component TAD2 (2); RNA processing > RNA modification > adenosine deamination > TAD2-TAD3 tRNA adenosine deaminase complex > component TAD3 (1)
